Organism: Trifolium pratense
Source: RedcloverCyc enzyme list, placed on PMN pathways by enzyme name (computationally predicted pathway/genome database)

Reactions in order:
1. (S)-malate + NAD+ <=> oxaloacetate + NADH + H+ (EC 1.1.1.37)
   enzyme: malate dehydrogenase, encoded by TP57577_TGAC_V2_GENE6519, TP57577_TGAC_V2_GENE9254, TP57577_TGAC_V2_GENE1500, TP57577_TGAC_V2_GENE17370, TP57577_TGAC_V2_GENE27273, TP57577_TGAC_V2_GENE12462, TP57577_TGAC_V2_GENE3935, TP57577_TGAC_V2_GENE25973, TP57577_TGAC_V2_GENE16892, TP57577_TGAC_V2_GENE29218, TP57577_TGAC_V2_GENE28860, TP57577_TGAC_V2_GENE37770, TP57577_TGAC_V2_GENE703, TP57577_TGAC_V2_GENE22541, TP57577_TGAC_V2_GENE14390, TP57577_TGAC_V2_GENE25158, TP57577_TGAC_V2_GENE36568, TP57577_TGAC_V2_GENE23449, TP57577_TGAC_V2_GENE23460
2. oxaloacetate + ATP <=> CO2 + phosphoenolpyruvate + ADP (EC 4.1.1.49)
   enzyme: phosphoenolpyruvate carboxykinase (ATP), encoded by TP57577_TGAC_V2_GENE1025, TP57577_TGAC_V2_GENE15267, TP57577_TGAC_V2_GENE1059, TP57577_TGAC_V2_GENE6974, TP57577_TGAC_V2_GENE12454
3. (S)-malate + NAD+ => pyruvate + CO2 + NADH (EC 1.1.1.38)
   enzyme: malate dehydrogenase, NAD-requiring, encoded by TP57577_TGAC_V2_GENE17370, TP57577_TGAC_V2_GENE703
4. (S)-malate + NADP+ => pyruvate + CO2 + NADPH (EC 1.1.1.40)
   enzyme: malate dehydrogenase, encoded by TP57577_TGAC_V2_GENE6519, TP57577_TGAC_V2_GENE9254, TP57577_TGAC_V2_GENE1500, TP57577_TGAC_V2_GENE17370, TP57577_TGAC_V2_GENE27273, TP57577_TGAC_V2_GENE12462, TP57577_TGAC_V2_GENE3935, TP57577_TGAC_V2_GENE25973, TP57577_TGAC_V2_GENE16892, TP57577_TGAC_V2_GENE29218, TP57577_TGAC_V2_GENE28860, TP57577_TGAC_V2_GENE37770, TP57577_TGAC_V2_GENE703, TP57577_TGAC_V2_GENE22541, TP57577_TGAC_V2_GENE14390, TP57577_TGAC_V2_GENE25158, TP57577_TGAC_V2_GENE36568, TP57577_TGAC_V2_GENE23449, TP57577_TGAC_V2_GENE23460
5. H2O + pyruvate + ATP <=> 2 H+ + phosphate + phosphoenolpyruvate + AMP (EC 2.7.9.2)
   no enzyme is linked to this step in the database
   follows step 3
6. phosphoenolpyruvate + H2O <=> 2-phospho-D-glycerate (EC 4.2.1.11)
   enzyme: enolase, encoded by TP57577_TGAC_V2_GENE21308, TP57577_TGAC_V2_GENE28360, TP57577_TGAC_V2_GENE10652, TP57577_TGAC_V2_GENE35255, TP57577_TGAC_V2_GENE1319
   follows step 2
7. 2-phospho-D-glycerate <=> 3-phospho-D-glycerate (EC 5.4.2.12)
   enzyme: 2,3-bisphosphoglycerate-independent phosphoglycerate mutase, encoded by TP57577_TGAC_V2_GENE3251, TP57577_TGAC_V2_GENE11470, TP57577_TGAC_V2_GENE3169
8. 3-phospho-D-glycerate + ATP <=> 3-phospho-D-glyceroyl phosphate + ADP (EC 2.7.2.3)
   enzyme: phosphoglycerate kinase, encoded by TP57577_TGAC_V2_GENE33844, TP57577_TGAC_V2_GENE13203, TP57577_TGAC_V2_GENE33825
9. H+ + 3-phospho-D-glyceroyl phosphate + NADH <=> D-glyceraldehyde 3-phosphate + phosphate + NAD+ (EC 1.2.1.12)
   enzyme: glyceraldehyde-3-phosphate dehydrogenase, encoded by TP57577_TGAC_V2_GENE30018, TP57577_TGAC_V2_GENE22440, TP57577_TGAC_V2_GENE38488, TP57577_TGAC_V2_GENE1595, TP57577_TGAC_V2_GENE22126, TP57577_TGAC_V2_GENE20656, TP57577_TGAC_V2_GENE38181
10. glycerone phosphate <=> D-glyceraldehyde 3-phosphate (EC 5.3.1.1)
   enzyme: triose-phosphate isomerase, encoded by TP57577_TGAC_V2_GENE32799, TP57577_TGAC_V2_GENE34260
   follows step 11
11. glycerone phosphate + D-glyceraldehyde 3-phosphate <=> β-D-fructofuranose 1,6-bisphosphate (EC 4.1.2.13)
   enzyme: fructose-bisphosphate aldolase, encoded by TP57577_TGAC_V2_GENE16228, TP57577_TGAC_V2_GENE5812, TP57577_TGAC_V2_GENE10253, TP57577_TGAC_V2_GENE4846, TP57577_TGAC_V2_GENE5665, TP57577_TGAC_V2_GENE16226
   follows step 9
12. β-D-fructofuranose 1,6-bisphosphate + H2O => β-D-fructofuranose 6-phosphate + phosphate (EC 3.1.3.11; location: periplasm (sensu Gram-negative Bacteria), cytosol)
   enzyme: fructose-1,6-bisphosphatase, encoded by TP57577_TGAC_V2_GENE34873, TP57577_TGAC_V2_GENE19745, TP57577_TGAC_V2_GENE36681, TP57577_TGAC_V2_GENE18403, TP57577_TGAC_V2_GENE33197, TP57577_TGAC_V2_GENE2762, TP57577_TGAC_V2_GENE2852
13. β-D-fructofuranose 6-phosphate <=> α-D-glucose 6-phosphate (EC 5.3.1.9)
   enzyme: glucose-6-phosphate isomerase, encoded by TP57577_TGAC_V2_GENE32590, TP57577_TGAC_V2_GENE28355

Genes (59): TP57577_TGAC_V2_GENE6519, TP57577_TGAC_V2_GENE9254, TP57577_TGAC_V2_GENE1500, TP57577_TGAC_V2_GENE17370, TP57577_TGAC_V2_GENE27273, TP57577_TGAC_V2_GENE12462, TP57577_TGAC_V2_GENE3935, TP57577_TGAC_V2_GENE25973, TP57577_TGAC_V2_GENE16892, TP57577_TGAC_V2_GENE29218, TP57577_TGAC_V2_GENE28860, TP57577_TGAC_V2_GENE37770, TP57577_TGAC_V2_GENE703, TP57577_TGAC_V2_GENE22541, TP57577_TGAC_V2_GENE14390, TP57577_TGAC_V2_GENE25158, TP57577_TGAC_V2_GENE36568, TP57577_TGAC_V2_GENE23449, TP57577_TGAC_V2_GENE23460, TP57577_TGAC_V2_GENE1025, TP57577_TGAC_V2_GENE15267, TP57577_TGAC_V2_GENE1059, TP57577_TGAC_V2_GENE6974, TP57577_TGAC_V2_GENE12454, TP57577_TGAC_V2_GENE21308, TP57577_TGAC_V2_GENE28360, TP57577_TGAC_V2_GENE10652, TP57577_TGAC_V2_GENE35255, TP57577_TGAC_V2_GENE1319, TP57577_TGAC_V2_GENE3251, TP57577_TGAC_V2_GENE11470, TP57577_TGAC_V2_GENE3169, TP57577_TGAC_V2_GENE33844, TP57577_TGAC_V2_GENE13203, TP57577_TGAC_V2_GENE33825, TP57577_TGAC_V2_GENE30018, TP57577_TGAC_V2_GENE22440, TP57577_TGAC_V2_GENE38488, TP57577_TGAC_V2_GENE1595, TP57577_TGAC_V2_GENE22126, TP57577_TGAC_V2_GENE20656, TP57577_TGAC_V2_GENE38181, TP57577_TGAC_V2_GENE32799, TP57577_TGAC_V2_GENE34260, TP57577_TGAC_V2_GENE16228, TP57577_TGAC_V2_GENE5812, TP57577_TGAC_V2_GENE10253, TP57577_TGAC_V2_GENE4846, TP57577_TGAC_V2_GENE5665, TP57577_TGAC_V2_GENE16226, TP57577_TGAC_V2_GENE34873, TP57577_TGAC_V2_GENE19745, TP57577_TGAC_V2_GENE36681, TP57577_TGAC_V2_GENE18403, TP57577_TGAC_V2_GENE33197, TP57577_TGAC_V2_GENE2762, TP57577_TGAC_V2_GENE2852, TP57577_TGAC_V2_GENE32590, TP57577_TGAC_V2_GENE28355

This is the pathway gluconeogenesis I

Identifier: GLUCONEO-PWY
Pathway class: Gluconeogenesis
Linked pathways: (S)-malate -> acetyl-CoA + H2O + glyoxylate => H+ + (S)-malate + coenzyme A
Evidence in the reference record: experimental

Summary (from the reference record of this pathway):
Gluconeogenesis is the generation of glucose from non-sugar carbon substrates like pyruvate, lactate, glycerol and a variety of amino acids. The conversion of amino acids into sugars occurs through the release of acetyl-CoA during their oxidation (e.g. fatty acid β-oxidation II (peroxisome)), which is then converted into oxaloacetate via the glyoxylate cycle. Pyruvate orthophosphate dikinase (PPDK), which catalyzes the conversion of pyruvate into phosphoenolpyruvate (PEP), is known for its role in C4 photosynthesis but has no established function in C3 plants. In Arabidopsis thaliana, one gene is thought to encode this enzyme. It has been proposed that it might provide a source of PEP to gluconeogenesis although this remains to be ascertained [PMID 16915520]. Although many of the steps in the gluconeogenesis pathways are shared with those of the glycolysis IV (plant cytosol), gluconeogenesis cannot be considered as a reversible occurrence of glycolysis because the three irreversible steps in glycolysis are bypassed in gluconeogenesis. Indeed, this mechanism ensures that both pathways do not function at the same time. One of these bypasses is the conversion step from fructose 1,6-bisphosphate to β-D-fructofuranose 6-phosphate: the glycolytic reaction is irreversibly catalyzed by phosphofructokinase, whereas, in gluconeogenesis, this is performed by a fructose-1.6-bisphosphatase. Further details concerning the regulation of gluconeogenesis/glycolysis can be found in. Note: The existence of this pathway in poplar has been computationally predicted. A preliminary review by a curator, based on various criteria, indicates that the pathway might be relevant in poplar. Nevertheless, the existence of this pathway in poplar has not been experimentally verified. For more information on the pathway please refer to the corresponding PlantCyc pathway linked to this page.
